Organism: Citrus clementina
Source: MapMan bin assignment (PLAZA 5.0)

Genes assigned to this bin (1):
- LOC18046391 (oleoyl-acyl carrier protein thioesterase 1, chloroplastic)

MapMan bin: Lipid metabolism > fatty acid biosynthesis > plastidial fatty acid synthase (ptFAS) system > termination of fatty acid chains > oleoyl-ACP thioesterase (FATA)
Identifier: 5.1.4.7.1
Parent bin: Lipid metabolism > fatty acid biosynthesis > plastidial fatty acid synthase (ptFAS) system > termination of fatty acid chains
